Glycerophospholipid metabolism in Streptomyces wuyuanensis

Class: Membrane lipid metabolism. Proteins placed by automatic annotation (unreviewed entries).

Member: glycerol-3-phosphate dehydrogenase [NAD(P)(+)] (EC 1.1.1.94); glycerol-3-phosphate dehydrogenase (NAD(+)) (EC 1.1.1.8). Genes: gpsA (SAMN05444921_105195, A0A1G9RG97)
  sn-glycerol 3-phosphate + NAD(+) = dihydroxyacetone phosphate + NADH + H(+) [RHEA:11092]
  sn-glycerol 3-phosphate + NADP(+) = dihydroxyacetone phosphate + NADPH + H(+) [RHEA:11096]
